DTDP-L-rhamnose biosynthesis in Neisseria flavescens NRL30031/H210

Class: Carbohydrate biosynthesis. Proteins placed by automatic annotation (unreviewed entries).

Member: dTDP-4-dehydrorhamnose 3,5-epimerase (EC 5.1.3.13). Genes: rfbC (NEIFLAOT_02139, C0EQ97)
  dTDP-4-dehydro-6-deoxy-alpha-D-glucose = dTDP-4-dehydro-beta-L-rhamnose [RHEA:16969]
Member: dTDP-4-dehydrorhamnose reductase (EC 1.1.1.133). Genes: rfbD (NEIFLAOT_00232, C0EJZ3)
  dTDP-beta-L-rhamnose + NADP(+) = dTDP-4-dehydro-beta-L-rhamnose + NADPH + H(+) [RHEA:21796]
